Organism: Dictyostelium discoideum

Inferred computationally, by protein orthology, from the curated human pathway; names of forms and residue numbers follow that pathway's proteins.

Steps (the source gives no order):

Reaction 1: TXLNA (IL14) binds syntaxin1A
Reaction: Homologues of STX1A [plasma membrane] + TXLNA (DDB_G0290231) [cytosol] => TXLNA:STX1A [plasma membrane]
Negative regulators: STXA1:SNAP25,STXBP2, VAMP2 [plasma membrane]
Where:
  Homologues of STX1A = any of syn1A(1-288), syn1B(1-288)
  TXLNA:STX1A = complex of Homologues of STX1A, TXLNA (DDB_G0290231)
  STXA1:SNAP25,STXBP2, VAMP2 = complex of Homologues of STX1A, SNAP25,STXBP2, VAMP2
  SNAP25,STXBP2, VAMP2 = any of Homologues of SNAP25, sec1(1-593), Homologues of VAMP2
  Homologues of SNAP25 = any of DDB_G0289063 {S-palmitoyl-L-cysteine at 85, S-palmitoyl-L-cysteine at 88, S-palmitoyl-L-cysteine at 90, S-palmitoyl-L-cysteine at 92}, cspA(1-206) {S-palmitoyl-L-cysteine at 85, S-palmitoyl-L-cysteine at 88, S-palmitoyl-L-cysteine at 90, S-palmitoyl-L-cysteine at 92}, DDB_G0267590 {S-palmitoyl-L-cysteine at 85, S-palmitoyl-L-cysteine at 88, S-palmitoyl-L-cysteine at 90, S-palmitoyl-L-cysteine at 92}
  Homologues of VAMP2 = any of sybB(2-116), sybA(2-116)
References, PMID: 12558796, 17015757, 8327514

Reaction 2: TXLNA (IL14) binds syntaxin4
Reaction: Homologues of STX4 [plasma membrane] + TXLNA (DDB_G0290231) [cytosol] => TXLNA:STX4 [plasma membrane]
Where:
  Homologues of STX4 = any of syn1A(1-297), syn1B(1-297)
  TXLNA:STX4 = complex of Homologues of STX4, TXLNA (DDB_G0290231)
References, PMID: 12558796, 17015757, 8327514

Reaction 3: TXLNA (IL14) binds syntaxin3
Reaction: TXLNA (DDB_G0290231) [cytosol] + Homologues of STX3 [plasma membrane] => TXLNA:STX3 [plasma membrane]
Where:
  Homologues of STX3 = any of syn1A(1-289), syn1B(1-289)
  TXLNA:STX3 = complex of TXLNA (DDB_G0290231), Homologues of STX3
References, PMID: 12558796, 17015757, 8327514

Members (9): DDB_G0267590, DDB_G0289063, DDB_G0290231, cspA, sec1, sybA, sybB, syn1A, syn1B

These steps make up the pathway: Other interleukin signaling
Reactome R-DDI-449836; GO: cytokine-mediated signaling pathway (GO:0019221)

Parent pathway: Signaling by Interleukins

References, PMID: 21377040